Pathway: Biosynthesis of unsaturated fatty acids - Pseudomonas cichorii
KEGG pathway pci01040
Organism: Pseudomonas cichorii (Prokaryotes > Bacteria > other Gammaproteobacteria > Pseudomonas)
Genes are placed on KEGG's reference pathway by orthology. The organism may not use every step.
Only part of this genome's gene assignments is listed here.
Class: Metabolism > Lipid metabolism

Reactions:
Palmitoyl-CoA => Hexadecanoic acid. Palmitoyl-CoA + H2O <=> CoA + Hexadecanoic acid (R01274, EC 3.1.2.2, 3.1.2.20, 3.1.2.-). Catalysed by acyl-CoA thioesterase I: PCH70_30230; acyl-CoA thioesterase II: PCH70_44200; acyl-CoA thioesterase: PCH70_50960.
Stearoyl-CoA => Oleoyl-CoA. Stearoyl-CoA + 2 Ferrocytochrome b5 + Oxygen + 2 H+ <=> Oleoyl-CoA + 2 Ferricytochrome b5 + 2 H2O (R02222, EC 1.14.19.1). Catalysed by stearoyl-CoA desaturase (Delta-9 desaturase): PCH70_03060.
Palmitoyl-CoA => Palmitoleoyl-CoA. Palmitoyl-CoA + 2 Ferrocytochrome b5 + Oxygen + 2 H+ <=> Palmitoleoyl-CoA + 2 Ferricytochrome b5 + 2 H2O (R12173, EC 1.14.19.1). Catalysed by stearoyl-CoA desaturase (Delta-9 desaturase): PCH70_03060.
